Polypeptide chain elongation in Formosa sediminum

Class: Protein biosynthesis. Proteins placed by automatic annotation (unreviewed entries).

Other members. Genes: efp (FNB79_13850, A0A516GU16)
